AGORA2 Bacteroides timonensis AP1: Biotin metabolism
Organism: Bacteroides timonensis AP1
6 reactions and 8 genes.

1. 8-amino-7-oxononanoate synthase, EC 2.3.1.47
   L-alanine + H+ + Pimeloyl-CoA ⇌ 8-Amino-7-oxononanoate + CO2 + CoA  (cytosol)
   Genes: g.207957.CDS.5149 or g.207957.CDS.4258

2. adenosylmethionine-8-amino-7-oxononanoate transaminase, EC 2.6.1.62
   8-Amino-7-oxononanoate + S-Adenosyl-L-methionine ⇌ S-Adenosyl-4-methylthio-2-oxobutanoate + 7,8-Diaminononanoate  (cytosol)
   Genes: g.207957.CDS.4121

3. dethiobiotin synthase, EC 6.3.3.3
   ATP + CO2 + 7,8-Diaminononanoate → ADP + Dethiobiotin + 3 H+ + phosphate  (cytosol)
   Genes: g.207957.CDS.4839

4. biotin-[acetyl-CoA-carboxylase] ligase, irreversible, EC 6.2.1.11, 6.3.4.9, 6.3.4.10, 6.3.4.11, 6.3.4.15
   Biotinyl-5-AMP + Diphosphate → ATP + Biotin + H+  (cytosol)
   Genes: g.207957.CDS.4908

5. biotin-carboxyl-carrier-protein:carbon-dioxide ligase (ADP-forming)
   Holocarboxylase (biotin covalent bound to Lys residue of apoC) + ATP + Bicarbonate → ADP + Carboxybiotin-carboxyl-carrier protein + H+ + phosphate  (cytosol)
   Genes: g.207957.CDS.5373 and g.207957.CDS.5721 and unknown gene and g.207957.CDS.4908

6. Biotinidase (Biotin), EC 3.5.1.12
   Biocytin + H2O → Biotin + L-lysine  (cytosol)
   Genes: g.207957.CDS.986